Triacylglycerol biosynthesis in Gordonia hirsuta DSM 44140 = NBRC 16056

Class: Glycerolipid metabolism. Proteins placed by automatic annotation (unreviewed entries).

Member: diacylglycerol O-acyltransferase (EC 2.3.1.20). Genes: GOHSU_22_00960 (L7LA61), GOHSU_14_01250 (L7LAC0), GOHSU_36_00170 (L7LBG7), GOHSU_52_00030 (L7LCD9), GOHSU_66_00050 (L7LD08), GOHSU_28_00470 (L7LD65), GOHSU_59_00040 (L7LDT3), GOHSU_36_00160 (L7LDZ4), GOHSU_40_00210 (L7LEE1)
  an acyl-CoA + a 1,2-diacyl-sn-glycerol = a triacyl-sn-glycerol + CoA [RHEA:10868]
